L-histidine biosynthesis in Erwinia mallotivora

Class: Amino-acid biosynthesis. Proteins placed by automatic annotation (unreviewed entries).

Sub-pathway: L-histidine from 5-phospho-alpha-D-ribose 1-diphosphate
Step 1 of 9: ATP phosphoribosyltransferase (EC 2.4.2.17). Genes: hisG (BG55_12160, A0A014M067)
  1-(5-phospho-beta-D-ribosyl)-ATP + diphosphate = 5-phospho-alpha-D-ribose 1-diphosphate + ATP [RHEA:18473]
Step 3 of 9: phosphoribosyl-AMP cyclohydrolase (EC 3.5.4.19); phosphoribosyl-ATP diphosphatase (EC 3.6.1.31). Genes: hisI (BG55_12195, A0A014N772)
  1-(5-phospho-beta-D-ribosyl)-5'-AMP + H2O = 1-(5-phospho-beta-D-ribosyl)-5-[(5-phospho-beta-D-ribosylamino)methylideneamino]imidazole-4-carboxamide [RHEA:20049]
  1-(5-phospho-beta-D-ribosyl)-ATP + H2O = 1-(5-phospho-beta-D-ribosyl)-5'-AMP + diphosphate + H(+) [RHEA:22828]
Step 4 of 9: 1-(5-phosphoribosyl)-5-[(5-phosphoribosylamino)methylideneamino]imidazole-4-carboxamide isomerase (EC 5.3.1.16). Genes: hisA (BG55_12185, A0A014M093)
  1-(5-phospho-beta-D-ribosyl)-5-[(5-phospho-beta-D-ribosylamino)methylideneamino]imidazole-4-carboxamide = 5-[(5-phospho-1-deoxy-D-ribulos-1-ylimino)methylamino]-1-(5-phospho-beta-D-ribosyl)imidazole-4-carboxamide [RHEA:15469]
Step 5 of 9: imidazole glycerol-phosphate synthase (EC 4.3.2.10). Genes: hisF (BG55_12190, A0A014PWH9)
  5-[(5-phospho-1-deoxy-D-ribulos-1-ylimino)methylamino]-1-(5-phospho-beta-D-ribosyl)imidazole-4-carboxamide + L-glutamine = D-erythro-1-(imidazol-4-yl)glycerol 3-phosphate + 5-amino-1-(5-phospho-beta-D-ribosyl)imidazole-4-carboxamide + L-glutamate + H(+) [RHEA:24793]
Step 5 of 9: imidazole glycerol-phosphate synthase (EC 4.3.2.10); glutaminase (EC 3.5.1.2). Genes: hisH (BG55_12180, A0A014NN15)
  5-[(5-phospho-1-deoxy-D-ribulos-1-ylimino)methylamino]-1-(5-phospho-beta-D-ribosyl)imidazole-4-carboxamide + L-glutamine = D-erythro-1-(imidazol-4-yl)glycerol 3-phosphate + 5-amino-1-(5-phospho-beta-D-ribosyl)imidazole-4-carboxamide + L-glutamate + H(+) [RHEA:24793]
  L-glutamine + H2O = L-glutamate + NH4(+) [RHEA:15889]
Step 6 of 9: imidazoleglycerol-phosphate dehydratase (EC 4.2.1.19); histidinol-phosphatase (EC 3.1.3.15). Genes: hisB (BG55_12175, A0A014MAU5)
  D-erythro-1-(imidazol-4-yl)glycerol 3-phosphate = 3-(imidazol-4-yl)-2-oxopropyl phosphate + H2O [RHEA:11040]
  L-histidinol phosphate + H2O = L-histidinol + phosphate [RHEA:14465]
Step 7 of 9: histidinol-phosphate transaminase (EC 2.6.1.9). Genes: hisC (BG55_12170, A0A014N756)
  L-histidinol phosphate + 2-oxoglutarate = 3-(imidazol-4-yl)-2-oxopropyl phosphate + L-glutamate [RHEA:23744]
Step 9 of 9: histidinol dehydrogenase (EC 1.1.1.23). Genes: hisD (BG55_12165, A0A014PWG0)
  L-histidinol + 2 NAD(+) + H2O = L-histidine + 2 NADH + 3 H(+) [RHEA:20641]
